A KEGG organism pathway
Organism: Pseudomonas atacamensis (Prokaryotes > Bacteria > other Gammaproteobacteria > Pseudomonas)
Genes are placed on KEGG's reference pathway by orthology. The organism may not use every step.
Only part of this genome's gene assignments is listed here.

[Reaction sequence 1]
Step 1: Phosphatidate => CDP-diacylglycerol. CTP + Phosphatidate <=> Diphosphate + CDP-diacylglycerol (R01799, EC 2.7.7.41). Catalysed by phosphatidate cytidylyltransferase: JWU58_22040.
Step 2: CDP-diacylglycerol => Phosphatidylserine. CDP-diacylglycerol + L-Serine <=> CMP + Phosphatidylserine (R01800, EC 2.7.8.8). Catalysed by CDP-diacylglycerol---serine O-phosphatidyltransferase: pssA (JWU58_13705); CDP-diacylglycerol---serine O-phosphatidyltransferase: pssA (JWU58_05105).
Step 3: Phosphatidylserine => Phosphatidylethanolamine. Phosphatidylserine <=> Phosphatidylethanolamine + CO2 (R02055, EC 4.1.1.65). Catalysed by phosphatidylserine decarboxylase: psd (JWU58_24875).

[Further reactions]
* 1,2-Diacyl-sn-glycerol => Phosphatidate. ATP + 1,2-Diacyl-sn-glycerol <=> ADP + Phosphatidate (R02240, EC 2.7.1.107). Catalysed by diacylglycerol kinase (ATP): JWU58_21645.
* sn-Glycero-3-phosphocholine => sn-Glycerol 3-phosphate + Choline. sn-Glycero-3-phosphocholine + H2O <=> Choline + sn-Glycerol 3-phosphate (R01030, EC 3.1.4.46). Catalysed by glycerophosphoryl diester phosphodiesterase: JWU58_09510.
* sn-Glycerol 3-phosphate => 1-Acyl-sn-glycerol 3-phosphate. sn-Glycerol 3-phosphate + Acyl-CoA <=> 1-Acyl-sn-glycerol 3-phosphate + CoA (R00851, EC 2.3.1.15). Catalysed by glycerol-3-phosphate O-acyltransferase: plsB (JWU58_22140).
* sn-Glycerol 3-phosphate => 1-Acyl-sn-glycerol 3-phosphate. Acyl phosphate + sn-Glycerol 3-phosphate <=> 1-Acyl-sn-glycerol 3-phosphate + Orthophosphate (R12241, EC 2.3.1.275). Catalysed by acyl phosphate:glycerol-3-phosphate acyltransferase: plsY (JWU58_03285).
* Ethanolamine <=> Acetaldehyde. Ethanolamine <=> Acetaldehyde + Ammonia (R00749, EC 4.3.1.7). Catalysed by ethanolamine ammonia-lyase small subunit: eutC (JWU58_04105).
* sn-Glycero-3-phosphoethanolamine => Ethanolamine + sn-Glycerol 3-phosphate. sn-Glycero-3-phosphoethanolamine + H2O <=> Ethanolamine + sn-Glycerol 3-phosphate (R01470, EC 3.1.4.46). Catalysed by glycerophosphoryl diester phosphodiesterase: JWU58_09510.
* CDP-diacylglycerol => Phosphatidylglycerophosphate. CDP-diacylglycerol + sn-Glycerol 3-phosphate <=> CMP + Phosphatidylglycerophosphate (R01801, EC 2.7.8.5). Catalysed by CDP-diacylglycerol---glycerol-3-phosphate 3-phosphatidyltransferase: pgsA (JWU58_14910).

The pathway described above: Glycerophospholipid metabolism - Pseudomonas atacamensis
KEGG pathway pata00564
Class: Metabolism > Lipid metabolism

[Modules complete in this genome]
* Phosphatidylethanolamine (PE) biosynthesis, PA => PS => PE (M00093)
